AGORA2 Treponema succinifaciens DSM 2489: Valine, leucine, and isoleucine metabolism
Organism: Treponema succinifaciens DSM 2489
22 reactions and 18 genes.

reaction | equation | compartment | EC | gene rule | PMID
23DHMPO: (R)-2,3-Dihydroxy-3-methylpentanoate:NADP+ oxidoreductase | (R)-2,3-Dihydroxy-3-methylpentanoate + Nicotinamide adenine dinucleotide phosphate <-> (R)-3-Hydroxy-3-methyl-2-oxopentanoate + proton + Nicotinamide adenine dinucleotide phosphate - reduced | cytosol | 1.1.1.86 | (TRESU_RS04055_CDS_1 or ilvC) or (TRESU_RS04055_CDS_1 or ilvC) | -
2AHBUTI: (S)-2-Aceto-2-hydroxybutanoate isomerase | (S)-2-Aceto-2-hydroxybutanoate <-> (R)-3-Hydroxy-3-methyl-2-oxopentanoate | cytosol | 1.1.1.86, 5.4.99.3 | (TRESU_RS04055_CDS_1 or ilvC) or (ilvC or TRESU_RS04055_CDS_1) | -
DHAD1: dihydroxy-acid dehydratase (2,3-dihydroxy-3-methylbutanoate) | (R)-2,3-Dihydroxy-3-methylbutanoate -> 3-methyl-2-oxobutanoate + Water | cytosol | 4.2.1.9 | ilvD or TRESU_RS10450_CDS_1 | -
3MOBS: 3-methyl-2-oxobutanoate synthase | 3-Carboxy-3-hydroxy-4-methylpentanoate + Coenzyme A + proton <-> 3-methyl-2-oxobutanoate + Acetyl-CoA + Water | cytosol | 2.3.3.13, 4.1.3.12 | TRESU_RS07405_CDS_1 or TRESU_RS07405 | -
VALTA: Valine Transaminase | 2-Oxoglutarate + L-valine <-> 3-methyl-2-oxobutanoate + L-glutamate | cytosol | 2.6.1.42, 2.6.1.6 | TRESU_RS10980_CDS_1 or TRESU_RS10980 | -
VPAMTr: Valine-pyruvate aminotransferase, reversible | Pyruvate + L-valine <-> 3-methyl-2-oxobutanoate + L-alanine | cytosol | 2.6.1.66 | TRESU_RS10760 | -
ILETA: Isoleucine Transaminase | 2-Oxoglutarate + L-isoleucine <-> 3-methyl-2-oxopentanoate + L-glutamate | cytosol | 2.6.1.42 | TRESU_RS10980 or TRESU_RS10980_CDS_1 | -
OIVD3: 2-oxoisovalerate dehydrogenase (acylating; 3-methyl-2-oxopentanoate) | 3-methyl-2-oxopentanoate + Coenzyme A + Nicotinamide adenine dinucleotide -> 2-methylbutanoyl-CoA(4-) + Carbon dioxide + Nicotinamide adenine dinucleotide - reduced | cytosol | 1.2.1.25 | - | -
LEUTA: Leucine Transaminase | 2-Oxoglutarate + L-leucine <-> 4-methyl-2-oxopentanoate + L-glutamate | cytosol | 2.6.1.42, 2.6.1.6, 2.6.1.67 | TRESU_RS10980_CDS_1 or TRESU_RS10980 | -
OIVD1r: 2-oxoisovalerate dehydrogenase (acylating; 4-methyl-2-oxopentaoate) | 4-methyl-2-oxopentanoate + Coenzyme A + Nicotinamide adenine dinucleotide <-> Carbon dioxide + Isovaleryl-CoA + Nicotinamide adenine dinucleotide - reduced | cytosol | 1.2.1.25 | - | -
DHAD2: Dihydroxy-acid dehydratase (2,3-dihydroxy-3-methylpentanoate) | (R)-2,3-Dihydroxy-3-methylpentanoate -> 3-methyl-2-oxopentanoate + Water | cytosol | 4.2.1.9 | TRESU_RS10450_CDS_1 or ilvD | -
IPMD2: (2R,3S)-3-methylmalate:NAD+ oxidoreductase | D-erythro-3-Methylmalate + Nicotinamide adenine dinucleotide -> 2-Oxobutanoate + Carbon dioxide + Nicotinamide adenine dinucleotide - reduced | cytosol | - | TRESU_RS04195_CDS_1 or leuB | -
ACHBPL: (S)-2-Aceto-2-hydroxybutanoate pyruvate-lyase (carboxylating) | 2-Oxobutanoate + Hydroxy ethyl Thiamin diphosphate <-> (S)-2-Aceto-2-hydroxybutanoate + Thiamine diphosphate | cytosol | 2.2.1.6 | (ilvB or ilvB) and (ilvN or TRESU_RS01945_CDS_1) | -
ACLS_a: pyruvatethiamin diphosphate acetaldehydetransferase | proton + Pyruvate + Thiamine diphosphate -> Carbon dioxide + Hydroxy ethyl Thiamin diphosphate | cytosol | 2.2.1.6 | (TRESU_RS01945_CDS_1 or ilvN) and (ilvB or ilvB) | -
ACLS_b: 2-Acetolactate pyruvate-lyase (carboxylating) | (S)-2-Acetolactate + Thiamine diphosphate <-> Hydroxy ethyl Thiamin diphosphate + Pyruvate | cytosol | 2.2.1.6 | (ilvN or TRESU_RS01945_CDS_1) and (ilvB or ilvB) | -
IPMDr: 3-isopropylmalate dehydrogenase (EC 1.1.1.85) | 3-Carboxy-2-hydroxy-4-methylpentanoate + Nicotinamide adenine dinucleotide <-> 3-Carboxy-4-methyl-2-oxopentanoate + proton + Nicotinamide adenine dinucleotide - reduced | cytosol | 1.1.1.85 | (TRESU_RS04195_CDS_1 or leuB) or (leuB or TRESU_RS04195_CDS_1) | -
OMCDC: 2-Oxo-4-methyl-3-carboxypentanoate decarboxylation | 3-Carboxy-4-methyl-2-oxopentanoate + proton -> 4-methyl-2-oxopentanoate + Carbon dioxide | cytosol | 1.1.1.85 | TRESU_RS04195_CDS_1 or leuB | -
IPPMIa: 3-isopropylmalate dehydratase | 3-Carboxy-2-hydroxy-4-methylpentanoate <-> 2-Isopropylmaleate + Water | cytosol | 4.2.1.33 | (TRESU_RS07025_CDS_1 or TRESU_RS07025) or (TRESU_RS07020 or TRESU_RS07020_CDS_1) or ((TRESU_RS07025_CDS_1 or TRESU_RS07025) and (TRESU_RS07020_CDS_1 or TRESU_RS07020)) | -
IPPMIb: 2-isopropylmalate hydratase | 2-Isopropylmaleate + Water <-> 3-Carboxy-3-hydroxy-4-methylpentanoate | cytosol | 4.2.1.33 | (TRESU_RS07025 or TRESU_RS07025_CDS_1) or (TRESU_RS07020_CDS_1 or TRESU_RS07020) or ((TRESU_RS07025 or TRESU_RS07025_CDS_1) and (TRESU_RS07020_CDS_1 or TRESU_RS07020)) | -
KARA1: ketol-acid reductoisomerase (2,3-dihydroxy-3-methylbutanoate) | (R)-2,3-Dihydroxy-3-methylbutanoate + Nicotinamide adenine dinucleotide phosphate <-> (S)-2-Acetolactate + proton + Nicotinamide adenine dinucleotide phosphate - reduced | cytosol | 1.1.1.86 | (TRESU_RS04055_CDS_1 or ilvC) or (ilvC or TRESU_RS04055_CDS_1) | -
ALACI: (S)-2-Acetolactate isomerase | (S)-2-Acetolactate <-> 2-Oxo-3-hydroxyisovalerate | cytosol | 5.4.99.3, 1.1.1.86 | ilvC or TRESU_RS04055_CDS_1 | -
KARA3: ketol-acid reductoisomerase (2,3-dihydroxy-3-methylbutanoate) | (R)-2,3-Dihydroxy-3-methylbutanoate + Nicotinamide adenine dinucleotide phosphate <-> 2-Oxo-3-hydroxyisovalerate + proton + Nicotinamide adenine dinucleotide phosphate - reduced | cytosol | 1.1.1.86 | (ilvC or TRESU_RS04055_CDS_1) or (ilvC or TRESU_RS04055_CDS_1) | -

Genes: TRESU_RS04055_CDS_1, ilvC, TRESU_RS07405_CDS_1, TRESU_RS07405, ilvB, ilvN, TRESU_RS01945_CDS_1, ilvD, TRESU_RS10450_CDS_1, TRESU_RS10980, TRESU_RS10980_CDS_1, TRESU_RS04195_CDS_1, leuB, TRESU_RS07025_CDS_1, TRESU_RS07025, TRESU_RS07020, TRESU_RS07020_CDS_1, TRESU_RS10760